Organism: Beta vulgaris subsp. vulgaris
Source: MapMan bin assignment (MapMan store resource 534)

Genes assigned to this bin (1):
- bv8_194500_gddo

MapMan bin: Photosynthesis > calvin cycle > ribulose-1,5-bisphosphat carboxylase/oxygenase (RuBisCo) activity > RuBisCo assembly > assembly factor (BSD2)
Identifier: 1.2.1.2.7
Parent bin: Photosynthesis > calvin cycle > ribulose-1,5-bisphosphat carboxylase/oxygenase (RuBisCo) activity > RuBisCo assembly
